Pathway: Tyrosine metabolism - Staphylococcus devriesei
KEGG pathway sdev00350
Organism: Staphylococcus devriesei (Prokaryotes > Bacteria > Bacilli > Staphylococcus)
Genes are placed on KEGG's reference pathway by orthology. The organism may not use every step.
Class: Metabolism > Amino acid metabolism

## Reactions
L-Tyrosine <=> 3-(4-Hydroxyphenyl)pyruvate. L-Tyrosine + 2-Oxoglutarate <=> 3-(4-Hydroxyphenyl)pyruvate + L-Glutamate (R00734, EC 2.6.1.9). Catalysed by histidinol-phosphate aminotransferase: hisC (Q2T90_08860).
Succinate semialdehyde => Succinate. Succinate semialdehyde + NAD+ + H2O <=> Succinate + NADH + H+ (R00713, EC 1.2.1.16). Catalysed by succinate-semialdehyde dehydrogenase / glutarate-semialdehyde dehydrogenase: Q2T90_06310.
Succinate semialdehyde => Succinate. Succinate semialdehyde + NADP+ + H2O <=> Succinate + NADPH + H+ (R00714, EC 1.2.1.16, 1.2.1.79). Catalysed by succinate-semialdehyde dehydrogenase / glutarate-semialdehyde dehydrogenase: Q2T90_06310.
